Chloroalkane and chloroalkene degradation - Lysinibacillus capsici
KEGG pathway lcap00625
Organism: Lysinibacillus capsici (Prokaryotes > Bacteria > Bacilli > Lysinibacillus)
Genes are placed on KEGG's reference pathway by orthology. The organism may not use every step.
Class: Metabolism > Xenobiotics biodegradation and metabolism

[Reactions]
* Chloroacetaldehyde => Chloroacetic acid. Chloroacetaldehyde + NAD+ + H2O <=> Chloroacetic acid + NADH + H+ (R05286, EC 1.2.1.3). Catalysed by aldehyde dehydrogenase (NAD+): ICJ70_03310, ICJ70_16290, ICJ70_20530.
* Chloroacetic acid => Glycolate. Chloroacetic acid + H2O <=> Glycolate + Hydrochloric acid (R05287, EC 3.8.1.2). Catalysed by 2-haloacid dehalogenase: ICJ70_10365.
* trans-3-Chloro-2-propene-1-ol => trans-3-Chloroallyl aldehyde. trans-3-Chloro-2-propene-1-ol + NAD+ <=> trans-3-Chloroallyl aldehyde + NADH + H+ (R05233, EC 1.1.1.1). Catalysed by S-(hydroxymethyl)glutathione dehydrogenase / alcohol dehydrogenase: ICJ70_14155; alcohol dehydrogenase: ICJ70_06885.
* trans-3-Chloroallyl aldehyde => trans-3-Chloroacrylic acid. trans-3-Chloroallyl aldehyde + H2O <=> trans-3-Chloroacrylic acid + 2 H+ (R05237, EC 1.2.1.3). Catalysed by aldehyde dehydrogenase (NAD+): ICJ70_03310, ICJ70_16290, ICJ70_20530.
* cis-3-Chloro-2-propene-1-ol => cis-3-Chloroallyl aldehyde. cis-3-Chloro-2-propene-1-ol + NAD+ <=> cis-3-Chloroallyl aldehyde + NADH + H+ (R05234, EC 1.1.1.1). Catalysed by S-(hydroxymethyl)glutathione dehydrogenase / alcohol dehydrogenase: ICJ70_14155; alcohol dehydrogenase: ICJ70_06885.
* cis-3-Chloroallyl aldehyde => cis-3-Chloroacrylic acid. cis-3-Chloroallyl aldehyde + H2O <=> cis-3-Chloroacrylic acid + 2 H+ (R05238, EC 1.2.1.3). Catalysed by aldehyde dehydrogenase (NAD+): ICJ70_03310, ICJ70_16290, ICJ70_20530.
